# Amino acid metabolism > degradation > arginine > urease accessory protein activities > urease accessory protein (ureG)

Organism: Sequoiadendron giganteum
Source: MapMan bin assignment (PLAZA 5.0)

Genes assigned to this bin (1):
- SEGI_04817

Identifier: 4.2.1.3.3
Parent bin: Amino acid metabolism > degradation > arginine > urease accessory protein activities
